One subsystem of EMBL GEMs Parageobacillus toebii NBRC 107807, a genome-scale metabolic model of Parageobacillus toebii NBRC 107807: 3 reactions and 1 gene.
The model file names no subsystems; reactions are grouped by the subsystem or pathway that their identifiers have in BiGG, VMH, KEGG or MetaCyc, so a group may be only a fragment of its pathway.

1. Quinon:iron(III) oxidoreductase
   2 Fe3+ [extracellular space] + Ubiquinol [cytosol] => 2 Fe2+ [extracellular space] + 2 H+ [extracellular space] + Ubiquinone [cytosol]

2. Ferredoxin NADPH linked hydrogenase
   2 H2 + NADP+ + Ferredoxin (oxidized form 4:2) <=> 3 H+ + NADPH + Ferredoxin (reduced form 4:2)  (cytosol)

3. NADH dehydrogenase
   3 H+ [cytosol] + NADH [cytosol] + Ubiquinone [cytosol] => NAD+ [cytosol] + 2 H+ [extracellular space] + Ubiquinol [cytosol]
   Genes: WP_015863801.1

Subsystem: Energy Metabolism